Organism: Brassica rapa
Source: PlantRegMap

Genes with the motif in their promoter (1273):
LOC103856461, LOC103873115, LOC103864523, LOC103865667, LOC103835971, LOC103871481, LOC103832347, LOC103831268, LOC103841150, LOC103849859, LOC103844547, LOC103844378, LOC103844765, LOC103872000, LOC103835311, LOC103841699, LOC103842816, LOC103843691, LOC103863465, LOC103828538, LOC103845512, LOC103849864, LOC103864449, LOC103871371, LOC103845414,
LOC103867422, LOC103862123, LOC103832835, LOC103866953, LOC103870852, LOC103847790, LOC103840810, LOC103853070, LOC103848375, LOC103865723, LOC103869406, LOC103840978, LOC103832147, LOC103864688, LOC103861950, LOC103855882, LOC103843575, LOC103849827, LOC103833109, LOC103833400, LOC103865201, LOC103828823, LOC103829527, LOC103842477, LOC103841416,
LOC103838608, LOC103844092, LOC103872759, LOC103870678, LOC103869481, LOC103838847, LOC103850705, LOC103851635, LOC103844513, LOC103862766, LOC103850794, LOC103833246, LOC103859808, LOC103853068, LOC103854273, LOC103860256, LOC103830233, LOC103862551, LOC103853440, LOC103843533, LOC103857592, LOC103863708, LOC103833187, LOC103869600, LOC103871013,
LOC103851663, LOC103843567, LOC103873158, LOC103848853, LOC103861846, LOC103848481, LOC103837596, LOC103854338, LOC103859078, LOC103859547, LOC103857936, LOC103865367, LOC103875460, LOC103846932, LOC103847133, LOC103839096, LOC103875259, LOC103865283, LOC103830015, LOC103841981, LOC103871341, LOC103858832, LOC103865810, LOC103869713, LOC103872306,
LOC103834077, TRNAG-CCC, LOC103868135, LOC103829164, LOC103836526, LOC103832563, LOC103849793, LOC103858002, TRNAL-AAG, LOC103848180, LOC103859325, LOC103860312, LOC103865520, LOC103853474, LOC103867060, LOC103855617, LOC103857495, TRNAS-UGA, LOC103829552, LOC103859047, LOC103834253, LOC103846909, LOC103840030, LOC103865346, LOC103870619,
LOC103862769, LOC103875129, LOC103873705, LOC103833526, LOC103840832, LOC103841829, LOC103860262, LOC103830088, LOC103830126, LOC103846428, LOC103869952, LOC103873646, LOC103867929, LOC103854822, LOC103848135, LOC103850299, LOC103840238, LOC103850640, LOC103838076, LOC103842632, LOC103828023, LOC103851522, LOC103844595, LOC103842082, LOC103836739,
LOC103862412, TRNAP-CGG, LOC103874559, LOC103834591, LOC103856076, LOC103843625, LOC103830295, LOC103839309, LOC103875067, LOC103864083, LOC103873562, LOC103863974, LOC103861038, LOC103832287, LOC103840632, LOC103850716, LOC103833628, LOC103870005, LOC103837131, LOC103856074, LOC103830022, LOC103849564, LOC103852327, LOC103862295, LOC103838210,
LOC103835468, LOC103869173, LOC103866930, LOC103829456, LOC103874221, LOC103832353, LOC103868205, LOC103839191, LOC103831663, LOC103855762, LOC103830144, LOC103847558, LOC103866241, LOC103862595, LOC103871398, LOC103828383, LOC103865942, LOC103861521, LOC103872090, LOC103850798, LOC103849031, LOC103856966, LOC103863527, LOC103862248, LOC103845804,
LOC103854965, LOC103850958, LOC103863355, LOC103839813, LOC103841818, LOC103870734, LOC103838876, LOC103844720, LOC103829455, LOC103831173, TRNAY-GUA, LOC103869146, LOC103828930, LOC103839541, LOC103865750, LOC103832354, TRNAG-GCC, LOC103834918, LOC103871833, LOC103843649, LOC103839009, LOC103836007, LOC103855693, LOC103863369, LOC103845415,
LOC103852970, LOC103862587, LOC103841937, LOC103856249, LOC103842076, LOC103843633, LOC103859118, LOC103829411, LOC103874125, LOC103841090, LOC103844756, LOC103830398, LOC103862536, LOC103838576, LOC103858950, LOC103856377, LOC103832191, LOC103831632, LOC103859864, LOC103857823, LOC103841936, LOC103858115, LOC103836401, LOC103874438, LOC103851492,
LOC103841708, LOC103861663, LOC103865349, LOC103839680, LOC103847916, LOC103873959, LOC103837931, LOC103839629, LOC103839241, LOC103872905, LOC103838569, LOC103845478, LOC103831261, LOC103871124, LOC103865440, LOC103872580, LOC103866596, LOC103871666, LOC103855984, LOC103847407, LOC103874756, LOC103864679, LOC103843257, LOC103864751, LOC103863310,
LOC103845893, LOC103842444, LOC103854442, LOC103843720, LOC103846490, LOC103865209, LOC103871996, LOC103853551, LOC103834172, LOC103836672, LOC103840521, LOC103869422, LOC103866931, LOC103865282, LOC103831396, LOC103836508, LOC103874301, LOC103869421, LOC103850956, LOC103835853, LOC103856545, LOC103871454, LOC103864186, LOC103870011, LOC103837679,
LOC103847273, LOC103865210, LOC103845848, LOC103871645, LOC103864746, LOC103866925, LOC103848579, LOC103863818, LOC103841995, LOC103858885, LOC103863525, LOC103837654, LOC103861051, LOC103848917, LOC103249170, LOC103840585, LOC103830808, LOC103870774, LOC103833443, LOC103834156, LOC103839157, LOC103842045, LOC103870327, LOC103859166, LOC103833723,
LOC103833168, LOC103865156, LOC103843266, LOC103848231, LOC103839194, LOC103869787, LOC103854570, LOC103832046, LOC103847175, LOC103831664, LOC103865027, LOC103841104, LOC103863872, LOC103852551, LOC103836506, LOC103856943, LOC103838570, LOC103833793, LOC103853097, LOC103871886, LOC103835531, LOC103850688, LOC103839262, TRNAD-GUC, LOC103857686,
LOC103840156, LOC103863309, LOC103830175, LOC103846980, LOC103832352, LOC103875380, LOC103832195, LOC103836159, LOC103833928, LOC103851957, TRNAW-CCA, LOC103865245, LOC103865364, LOC103831866, LOC103841652, LOC103858240, LOC103846484, LOC103849642, LOC103846119, LOC103858461, LOC103828892, LOC103875330, LOC103853973, LOC103869782, LOC103867468,
LOC103862122, LOC103855144, LOC103830395, LOC103845216, LOC103850671, LOC103868224, LOC103855716, LOC103838200, LOC103828434, LOC103830839, LOC103832283, LOC103832342, LOC103846756, LOC103873060, LOC103852552, LOC103861347, LOC103859718, LOC103868966, LOC103844099, LOC103835711, LOC103832469, LOC103833722, LOC103874465, LOC103849225, LOC103855392,
LOC103842508, LOC103868290, LOC103830598, LOC103836710, LOC103850680, LOC103857555, LOC103867937, LOC103828667, LOC103860031, LOC103827663, LOC103866724, LOC103836206, LOC103874931, LOC103860331, LOC103847097, LOC103841097, LOC103842048, LOC103835739, LOC103835692, LOC103845248, LOC103858351, LOC103874637, LOC103861018, LOC103850415, LOC103850992,
LOC103859054, LOC103858212, LOC103835351, LOC103852495, LOC103847362, LOC103874456, LOC103833224, LOC103860646, LOC103870081, LOC103874302, LOC103851021, LOC103849481, LOC103831542, LOC103855357, LOC103854349, LOC103862221, LOC103859370, LOC103838618, LOC103852296, LOC103856258, LOC103872568, LOC103829159, LOC103874313, LOC103849775, LOC103849884,
LOC103838898, LOC103833748, LOC103872589, LOC103837016, LOC103859699, LOC103870658, LOC103840056, LOC103828318, LOC103845166, LOC103873982, LOC103843664, LOC103867148, LOC103836434, LOC103836833, LOC103856869, LOC103845983, LOC103839313, LOC103831078, LOC103855838, LOC103856956, LOC103854808, LOC103870538, LOC103835288, TRNAT-UGU, LOC103850151,
LOC103852922, LOC103839722, LOC103850828, LOC103850593, LOC103844594, MIR171C, LOC103862511, LOC103863834, LOC103867063, LOC103861294, LOC103855691, LOC103837106, LOC103849310, LOC103866353, LOC103850342, LOC103843859, LOC103841583, LOC103836622, LOC103839450, LOC103847926, LOC103838223, LOC103868646, LOC103874487, LOC103859706, LOC103851636,
LOC103866349, LOC103843354, LOC103859653, LOC103839055, LOC103844603, LOC103853796, LOC103857063, LOC103847074, LOC103859609, LOC103835408, LOC103871885, LOC103870544, LOC103830986, TRNAA-AGC, LOC103841949, LOC103838310, LOC103832768, LOC103868104, LOC103850769, LOC103866509, TRNAP-UGG, LOC103865487, LOC103851022, LOC103830938, LOC103828870,
LOC103839199, LOC103836609, LOC103833892, LOC103832011, LOC103850995, LOC103840364, TRNAV-UAC, LOC103829251, LOC103866388, LOC103872578, LOC103857258, TRNAR-UCG, LOC103858888, LOC103855128, LOC103862267, LOC103855615, LOC103860065, LOC103857391, LOC103848752, LOC103855059, LOC103842324, LOC103841612, LOC103865453, LOC103859418, LOC103871452,
LOC103833912, LOC103851314, LOC103849483, LOC103851559, LOC103841930, LOC103829141, LOC103848851, LOC103846374, LOC103846256, LOC103846955, LOC103833687, LOC103836964, LOC103875164, LOC103845810, LOC103852036, LOC103858504, LOC103846231, LOC103852255, LOC103832065, LOC103833346, TRNAV-AAC, LOC103858625, LOC103862662, LOC103849103, LOC103831000,
LOC103836957, LOC103847996, LOC103850573, LOC103866495, LOC103835551, LOC103832051, LOC103846625, LOC103873039, LOC103856800, LOC103848766, LOC103872842, LOC103845247, LOC103833587, TRNAC-GCA, LOC103836234, LOC103874163, TRNAT-AGU, LOC103840580, LOC103834454, LOC103850926, LOC103828961, LOC103864588, LOC103837868, LOC103840429, LOC103872745,
LOC103834101, LOC103844555, LOC103851385, LOC103844605, LOC103827769, LOC103832766, LOC103874619, LOC103833380, LOC103853005, LOC103857402, LOC103851050, LOC103839174, LOC103841659, LOC103872207, LOC103835740, LOC103867193, LOC103837031, LOC103843180, LOC103873046, LOC103837169, LOC103865658, LOC103871738, LOC103836044, LOC103869865, LOC103832645,
LOC103839160, LOC103871465, LOC103871118, LOC103855853, LOC103832091, LOC103851707, LOC103851414, LOC103870907, LOC103869200, LOC103840132, LOC103846557, LOC103857389, LOC103865787, LOC103866669, LOC103867530, LOC103858142, LOC103838204, LOC103844730, LOC103846163, LOC103851194, LOC103846534, LOC103832452, LOC103871674, LOC103842588, LOC103829709,
LOC103828051, LOC103834084, LOC103845299, LOC103838958, LOC103855932, LOC103864381, LOC103863934, LOC103839161, LOC103868701, LOC103862865, LOC103858891, LOC103838959, LOC103832315, LOC103837937, LOC103863268, LOC103854704, LOC103837499, LOC103828321, LOC103860301, LOC103865085, LOC103860714, LOC103855250, LOC103870950, LOC103853711, LOC103831754,
LOC103844642, LOC103856496, LOC103867413, LOC103874769, LOC103836347, LOC103831683, LOC103855868, LOC103859802, LOC103869332, LOC103850466, LOC103859360, LOC103873718, LOC103832090, LOC103836574, LOC103845416, LOC103859443, LOC103829132, LOC103850284, LOC103862049, LOC103856701, LOC103869151, LOC103830324, LOC103831753, LOC103869731, LOC103828172,
LOC103838623, LOC103857010, LOC103873898, LOC103828565, LOC103829398, LOC103827597, LOC103872760, LOC103854554, LOC103847030, LOC103872695, LOC103867376, LOC103847138, LOC103860995, LOC103830064, LOC103874463, TRNAM-CAU, LOC103827719, LOC103839619, LOC103859167, LOC103851184, LOC103838810, LOC103848179, LOC103837405, LOC103857342, LOC103829483,
LOC103830372, LOC103870614, LOC103863400, LOC103870015, LOC103860140, LOC103846757, LOC103843692, LOC103834651, LOC103851166, LOC103859665, LOC103854751, LOC103861567, LOC103841689, LOC103859543, LOC103850312, LOC103867525, LOC103830214, TRNAI-UAU, LOC103867818, LOC103861747, LOC103859180, LOC103847747, LOC103843306, LOC103846357, LOC103863636,
LOC103842896, LOC103864129, LOC103849057, LOC103852806, TRNAR-CCU, LOC103840631, LOC103850264, LOC103841205, LOC103874297, LOC103874314, LOC103874198, LOC103848816, LOC103843890, LOC103849809, LOC103840000, LOC103833582, LOC103866705, LOC103854835, LOC103844309, LOC103832661, LOC103848447, LOC103868420, LOC103850985, LOC103847495, LOC103842224,
LOC103829874, LOC103832340, LOC103848354, LOC103843385, LOC103868595, LOC103828032, LOC103839464, LOC103861569, LOC103874138, LOC103864492, LOC103852777, LOC103833728, LOC103873726, LOC103857248, LOC103863690, LOC103861518, LOC103844014, LOC103843410, LOC103843874, LOC103856776, LOC103848861, LOC103827925, LOC103855382, LOC103872098, LOC103840480,
LOC103842656, LOC103846391, LOC103870530, LOC103850074, LOC103874943, LOC103871373, LOC103855251, LOC103843280, LOC103871921, LOC103874304, LOC103866315, LOC103870585, LOC103844161, LOC103849153, LOC103866772, LOC103860523, LOC103858887, LOC103850941, LOC103847399, LOC103863493, LOC103863897, LOC103865118, LOC103874303, LOC103834538, LOC103853504,
LOC103829007, LOC103873278, LOC103870806, LOC103870533, LOC103865242, LOC103863066, LOC103841732, LOC103836841, LOC103873745, LOC103860478, LOC103834142, LOC103846683, LOC103868967, LOC103835471, LOC103862481, LOC103853947, LOC103850354, LOC103836494, LOC103872080, LOC103849932, LOC103866584, LOC103874363, LOC103840482, LOC103840019, LOC103872404,
LOC103850401, LOC103866031, LOC103828962, LOC103860387, LOC103832772, LOC103875025, LOC103864211, LOC103827533, LOC103841359, LOC103841052, LOC103866152, LOC103866448, LOC103839512, LOC103830566, LOC103864896, LOC103851252, LOC103850465, LOC103862891, LOC103862031, LOC103833783, LOC103839925, LOC103828592, LOC103872712, LOC103865096, LOC103834680,
LOC103848859, LOC103865941, LOC103851180, LOC103872931, LOC103834076, LOC103839040, LOC103863851, LOC103844752, LOC103841073, LOC103857409, LOC103831950, LOC103845033, LOC103844339, LOC103845957, LOC103834093, LOC103867435, LOC103848753, LOC103860324, LOC103850929, LOC103850975, LOC103859993, LOC103872088, LOC103874907, LOC103854940, LOC103833412,
LOC103873721, LOC103835765, LOC103841730, LOC103875014, LOC103860573, LOC103848352, LOC103864666, LOC103838351, LOC103850692, LOC103830512, LOC103843807, LOC103836092, LOC103828113, LOC103838823, LOC103840909, LOC103874196, LOC103831002, LOC103854066, LOC103854234, LOC103858717, LOC103875388, LOC103828105, LOC103870511, LOC103873393, LOC103849596,
LOC103837950, LOC103856880, LOC103838778, LOC103837656, LOC103863943, LOC103865588, LOC103857332, LOC103836788, LOC103872182, LOC103833765, LOC103853830, LOC103850492, LOC103865567, LOC103865589, LOC103859410, LOC103858588, LOC103866119, LOC103847119, LOC103828148, LOC103870857, LOC103860853, LOC103838878, LOC103849386, LOC103854445, LOC103863278,
LOC103863725, LOC103868071, LOC103850572, LOC103828213, LOC103871562, LOC103844015, LOC103848880, LOC103828805, LOC103831113, LOC103865211, LOC103861118, LOC103857911, LOC103836982, LOC103866623, LOC103868560, LOC103829551, LOC103868951, LOC103850162, LOC103860328, LOC103842563, LOC103864116, LOC103871441, LOC103835314, LOC103849882, LOC103871591,
LOC103847129, LOC103863604, LOC103852164, LOC103843929, LOC103874576, LOC103874646, LOC103863476, LOC103870075, LOC103871563, LOC103856784, LOC103866875, LOC103828980, LOC103830821, LOC103840760, LOC103867657, LOC103848862, LOC103874832, LOC103856031, LOC103850953, LOC103864000, LOC103842562, LOC103853142, LOC103846715, LOC103863757, LOC103852795,
LOC103847100, LOC103838952, LOC103868947, LOC103853681, LOC103846373, LOC103867141, LOC103836469, LOC103875260, LOC103831997, LOC103834065, LOC103853927, LOC103844276, LOC103860027, LOC103863913, LOC103870623, LOC103857211, LOC103870103, LOC103837268, LOC103855511, LOC103839609, LOC103849300, LOC103842383, LOC103834992, LOC103844644, LOC103839090,
LOC103865340, LOC103849333, LOC103870676, LOC103847398, LOC103855793, LOC103840980, LOC103860994, LOC103835365, LOC103864305, LOC103837662, LOC103842522, LOC103835238, LOC103842934, LOC103854585, LOC103832101, LOC103873667, LOC103861432, LOC103833664, LOC103828665, LOC103833273, LOC103864981, LOC103875379, LOC103861568, LOC103845222, LOC103870856,
LOC103842458, LOC103869375, LOC103871200, LOC103830668, LOC103861773, LOC103843260, LOC103849863, LOC103857290, LOC103864256, LOC103875060, LOC103852910, LOC103864250, LOC103833266, LOC103859539, LOC103855751, LOC103840811, LOC103866831, LOC103866932, LOC103858530, LOC103827938, LOC103829069, LOC103850821, LOC103864293, LOC103856192, LOC103854714,
LOC103868719, LOC103829023, LOC103857589, LOC103858854, LOC103835484, LOC103865594, LOC103855766, LOC103827626, LOC103867708, LOC103844602, LOC103851268, LOC103845143, LOC103850676, LOC103839056, LOC103855880, LOC103841088, LOC103848014, LOC103844587, LOC103847768, LOC103831682, LOC103831544, LOC103839991, LOC103832635, LOC103875233, LOC103828147,
LOC103836454, LOC103864788, LOC103849078, LOC103843966, LOC103833842, LOC103835899, LOC103835659, LOC103867360, LOC103875335, LOC103869694, LOC103864589, LOC103841686, LOC103836958, LOC103862716, LOC103847272, LOC103843678, LOC103874380, LOC103852794, LOC103841511, LOC103845623, LOC103850575, LOC103874375, LOC103832316, LOC103836467, LOC103836213,
LOC103846833, LOC103830270, LOC103871274, LOC103845545, LOC103864169, LOC103868164, LOC103845071, LOC103852797, LOC103855939, LOC103854427, LOC103846523, LOC103847343, LOC103828183, MIR171D, LOC103859810, LOC103866936, LOC103867522, LOC103848951, LOC103846579, LOC103873001, LOC103853147, LOC103850247, LOC103835186, LOC103832018, LOC103866458,
LOC103868680, LOC103829319, LOC103859623, LOC103840392, LOC103874021, LOC103875117, LOC103867571, LOC103843216, LOC103830211, LOC103833614, LOC103829402, LOC103853925, LOC103829799, LOC103851038, LOC103830440, LOC103835267, LOC103863092, LOC103833696, LOC103858968, LOC103858907, LOC103858652, LOC103875378, LOC103850098, LOC103863469, LOC103866475,
LOC103833114, LOC103847073, LOC103849649, LOC103838447, LOC103865336, LOC103847773, LOC103847445, LOC103829700, LOC103858246, LOC103837205, LOC103861031, LOC103828169, LOC103874185, LOC103842904, LOC103873729, LOC103853282, LOC103850165, LOC103874356, LOC103869570, LOC103851473, LOC103864308, LOC103868598, LOC103830618, LOC103832479, LOC103839968,
LOC103860475, LOC103829012, TRNAE-UUC, LOC103827611, LOC103871832, LOC103852717, LOC103870374, LOC103847775, LOC103838371, LOC103848644, LOC103856530, LOC103828602, LOC103864319, LOC103860167, LOC103855618, LOC103846015, LOC103849151, LOC103873859, LOC103827608, LOC103842336, LOC103844091, LOC103840509, LOC103831316, LOC103851478, LOC103864187,
LOC103864699, LOC103856019, LOC103841672, LOC103858275, LOC103849286, LOC103833810, LOC103850862, LOC103843515, LOC103866193, LOC103841943, LOC103848972, LOC103855534, LOC103873599, LOC103861170, LOC103860443, LOC103829566, LOC103859391, LOC103853968, LOC103856042, LOC103828868, LOC103862612, LOC103845023, LOC103854826, LOC103844851, LOC103869408,
LOC103842862, LOC103828031, LOC103833590, LOC103865247, LOC103841075, LOC103832889, LOC103843232, LOC103867581, LOC103858114, LOC103834421, LOC103835177, LOC103835385, LOC103844411, LOC103870940, TRNAA-UGC, LOC103868841, LOC103871884, LOC103859512, LOC103840485, LOC103835583, LOC103859044, LOC103841731, LOC103847575

Regulon: LOC103832641 targets
